RNA processing > RNA modification > thiolation > CTU1-URM1 pathway
Eragrostis curvula, MapMan bin assignment (PLAZA 5.0)

Identifier: 16.5.5.1
Parent bin: RNA processing > RNA modification > thiolation
Child terms with annotated genes: RNA processing > RNA modification > thiolation > CTU1-URM1 pathway > mercaptopyruvate sulfurtransferase (MST/RDH) (4); RNA processing > RNA modification > thiolation > CTU1-URM1 pathway > sulfur carrier protein (URM1) (1); RNA processing > RNA modification > thiolation > CTU1-URM1 pathway > adenylyltransferase (CNX5) (3); RNA processing > RNA modification > thiolation > CTU1-URM1 pathway > CTU1-CTU2 tRNA thiouridylase complex (2)

RNA processing > RNA modification > thiolation > CTU1-URM1 pathway > mercaptopyruvate sulfurtransferase (MST/RDH) (4):
EJB05_45686, EJB05_24449, EJB05_00462, EJB05_24474

RNA processing > RNA modification > thiolation > CTU1-URM1 pathway > sulfur carrier protein (URM1) (1):
EJB05_12795

RNA processing > RNA modification > thiolation > CTU1-URM1 pathway > adenylyltransferase (CNX5) (3):
MOCS3, EJB05_19327, EJB05_19348

RNA processing > RNA modification > thiolation > CTU1-URM1 pathway > CTU1-CTU2 tRNA thiouridylase complex (2):
EJB05_00701, EJB05_20151
